Organism: Aurantiacibacter rhizosphaerae. Proteins placed by automatic annotation (unreviewed entries).

Sub-pathway: (R)-pantoate from 3-methyl-2-oxobutanoate
Step 1 of 2: 3-methyl-2-oxobutanoate hydroxymethyltransferase (EC 2.1.2.11). Genes: panB (GRF63_09545, A0A844XEG2)
  (6R)-5,10-methylene-5,6,7,8-tetrahydrofolate + 3-methyl-2-oxobutanoate + H2O = 2-dehydropantoate + (6S)-5,6,7,8-tetrahydrofolate [RHEA:11824]
Step 2 of 2: 2-dehydropantoate 2-reductase (EC 1.1.1.169). Genes: GRF63_06915 (A0A844XCZ3)
  (R)-pantoate + NADP(+) = 2-dehydropantoate + NADPH + H(+) [RHEA:16233]

Sub-pathway: (R)-pantothenate from (R)-pantoate and beta-alanine
Step 1 of 1: pantoate--beta-alanine ligase (AMP-forming) (EC 6.3.2.1). Genes: panC (GRF63_12455, A0A844XE05)
  (R)-pantoate + beta-alanine + ATP = (R)-pantothenate + AMP + diphosphate + H(+) [RHEA:10912]

Pathway: (R)-pantothenate biosynthesis (cofactor biosynthesis) in Aurantiacibacter rhizosphaerae.
